Organism: Pisum sativum
Source: MapMan bin assignment (PLAZA 5.0)

Genes assigned to this bin (2):
- Psat3g014320
- Psat6g060080

MapMan bin: RNA processing > organelle machinery > ribonuclease activities > endoribonuclease (CSP41)
Identifier: 16.11.1.5
Parent bin: RNA processing > organelle machinery > ribonuclease activities
